D-glycero-D-manno-heptose 7-phosphate biosynthesis in Pedobacter hartonius

Class: Carbohydrate biosynthesis. Proteins placed by automatic annotation (unreviewed entries).

Sub-pathway: D-glycero-alpha-D-manno-heptose 7-phosphate and D-glycero-beta-D-manno-heptose 7-phosphate from sedoheptulose 7-phosphate
Step 1 of 1: D-sedoheptulose-7-phosphate isomerase (EC 5.3.1.28). Genes: gmhA (SAMN05443550_11028, A0A1H4GIT7)
  2 D-sedoheptulose 7-phosphate = D-glycero-alpha-D-manno-heptose 7-phosphate + D-glycero-beta-D-manno-heptose 7-phosphate [RHEA:27489]
